Pyridoxine 5'-phosphate biosynthesis in Varroa destructor

Class: Cofactor biosynthesis. Proteins placed by automatic annotation (unreviewed entries).

Sub-pathway: pyridoxine 5'-phosphate from D-erythrose 4-phosphate
Step 3 of 5: phosphoserine transaminase (EC 2.6.1.52). Genes: LOC111247390 (A0A7M7JLY5)
  4-(phosphooxy)-L-threonine + 2-oxoglutarate = (R)-3-hydroxy-2-oxo-4-phosphooxybutanoate + L-glutamate [RHEA:16573]
  O-phospho-L-serine + 2-oxoglutarate = 3-phosphooxypyruvate + L-glutamate [RHEA:14329]
